Target: Hook2
Organism: Mus musculus (translated from human by orthology)
Evidence: text mining, prediction, high-throughput screens or automatic expansion of pathway diagrams; not curated as such by hand
Identifier: Q7TMK6
Protein name: Protein Hook homolog 2

Text-mined or predicted regulation:
- Hif1a (Hypoxia-inducible factor 1-alpha) regulates transcription of Hook2 [HTRIdb, RegNetwork, TRED, DoRothEA confidence D; PMID 19828020]
- Transcription factors without a cited paper, each regulates transcription of Hook2: Atf1, Atf7, Bhlhe40, Cebpd, Creb1, E2f4, E2f6, E2f7, Elf1, Elk1, Elk4, Foxp2, Gabpa, Gm28047, Hmgn3, Junb, Kdm5b, Klf1, Klf13, Klf6, Klf9, Max, Maz, Mnt, Mxi1, Myb, Myc, Mycn, Mynn, Neurod1, Nfe2l2, Nfkb1, Nrf1, Pax5, Rara, Rfx5, Rxra, Six5, Sox9, Sp4, Srebf2, Srf, Tbp, Tcf12, Tcf7l2, Tfap4, Usf1, Usf2, Vdr, Zbtb33, Zbtb7a, Zeb1, Zfp384, Zhx1, Zhx2, Znf207 [ReMap, DoRothEA confidence D]; Ctcf [ENCODE-proximal, PAZAR, ReMap, DoRothEA confidence B]; E2f1, Egr1, Ets1, Stat1 [PAZAR, ReMap, DoRothEA confidence B]; Esr1 [HOCOMOCO, PAZAR, DoRothEA confidence C]; Foxa1, Foxp1, Hnf4a, Mitf, Prdm14, Tfap2c [PAZAR, DoRothEA confidence D]; Mbd1, Zkscan1 [ARACNe-GTEx, ReMap, DoRothEA confidence C]; Rad21 [ENCODE-proximal]; Rela, Thap1 [HOCOMOCO, ReMap, DoRothEA confidence C]; Yy1 [ENCODE-proximal, ReMap, DoRothEA confidence D]